Gluconeogenesis in Thermotomaculum hydrothermale AC55

Genome GCF_016592575.1 (Acidobacteriota); 2 of 6 orthologous groups present.

- PpsA, Phosphoenolpyruvate synthase/pyruvate phosphate dikinase (COG0574; EC 2.7.9.1;EC 2.7.9.2): TTHT_RS01725 (WP_269089393.1, 836 aa), TTHT_RS05320 (WP_201328997.1, 980 aa), TTHT_RS08595 (WP_201327563.1, 763 aa), TTHT_RS10885 (WP_269089394.1, 95 aa)
- SuhB, Archaeal fructose-1,6-bisphosphatase (COG0483; EC 3.1.3.11): TTHT_RS05985 (WP_201327069.1, 258 aa)
Not found in this genome: PckA (COG1866), PckG (COG1274), Fbp (COG0158), FbpC (COG3855)
